Organism: Sphaerisporangium krabiense. Proteins placed by automatic annotation (unreviewed entries).

Sub-pathway: ppGpp from GTP
Step 1 of 2: GTP diphosphokinase (EC 2.7.6.5). Genes: BJ981_006639 (A0A7W8ZBK1)
  GTP + ATP = guanosine 3'-diphosphate 5'-triphosphate + AMP [RHEA:22088]

Pathway: ppGpp biosynthesis (purine metabolism) in Sphaerisporangium krabiense.
